# Glycolysis / Gluconeogenesis - Cryptobacterium curtum
KEGG pathway ccu00010
Organism: Cryptobacterium curtum (Prokaryotes > Bacteria > Actinomycetota > Cryptobacterium)
Genes are placed on KEGG's reference pathway by orthology. The organism may not use every step.
Class: Metabolism > Carbohydrate metabolism

Glycolysis (Embden-Meyerhof pathway), glucose => pyruvate (module M00001, partly present)
1) alpha-D-Glucose => alpha-D-Glucose 6-phosphate. ATP + alpha-D-Glucose <=> ADP + alpha-D-Glucose 6-phosphate (R01786, EC 2.7.1.2). Catalysed by glucokinase: Ccur_06730.
2) alpha-D-Glucose 6-phosphate <=> D-Fructose 6-phosphate (R13199, EC 5.3.1.9). Catalysed by glucose-6-phosphate isomerase: Ccur_01170.
3) D-Fructose 6-phosphate => D-Fructose 1,6-bisphosphate. Reaction R00756 or R05805. No gene is listed for this step.
4) D-Fructose 1,6-bisphosphate <=> Glycerone phosphate + D-Glyceraldehyde 3-phosphate (R01068, EC 4.1.2.13). Catalysed by fructose-bisphosphate aldolase / 6-deoxy-5-ketofructose 1-phosphate synthase: Ccur_03540.
5) Glycerone phosphate <=> D-Glyceraldehyde 3-phosphate. D-Glyceraldehyde 3-phosphate <=> Glycerone phosphate (R01015, EC 5.3.1.1). Catalysed by triosephosphate isomerase (TIM): Ccur_07150.
6) D-Glyceraldehyde 3-phosphate <=> 3-Phospho-D-glyceroyl phosphate. D-Glyceraldehyde 3-phosphate + Orthophosphate + NAD+ <=> 3-Phospho-D-glyceroyl phosphate + NADH + H+ (R01061, EC 1.2.1.12). Catalysed by glyceraldehyde 3-phosphate dehydrogenase (phosphorylating): Ccur_07130.
7) 3-Phospho-D-glyceroyl phosphate <=> 3-Phospho-D-glycerate. ATP + 3-Phospho-D-glycerate <=> ADP + 3-Phospho-D-glyceroyl phosphate (R01512, EC 2.7.2.3). Catalysed by phosphoglycerate kinase: Ccur_07140.
8) 3-Phospho-D-glycerate <=> 2-Phospho-D-glycerate. 2-Phospho-D-glycerate <=> 3-Phospho-D-glycerate (R01518, EC 5.4.2.12). Catalysed by 2,3-bisphosphoglycerate-independent phosphoglycerate mutase: Ccur_07160.
9) 2-Phospho-D-glycerate <=> Phosphoenolpyruvate. 2-Phospho-D-glycerate <=> Phosphoenolpyruvate + H2O (R00658, EC 4.2.1.11). Catalysed by enolase 1/2/3: Ccur_10480.
10) Phosphoenolpyruvate => Pyruvate. Reaction R00200. No gene is listed for this step.

Further reactions
- D-Fructose 1,6-bisphosphate => D-Fructose 6-phosphate. D-Fructose 1,6-bisphosphate + H2O <=> D-Fructose 6-phosphate + Orthophosphate (R00762, EC 3.1.3.11). Catalysed by fructose-1,6-bisphosphatase II: Ccur_07950.
- Pyruvate <=> Acetyl-CoA. 2 Reduced ferredoxin + Acetyl-CoA + CO2 + 2 H+ <=> 2 Oxidized ferredoxin + Pyruvate + CoA (R01196, EC 1.2.7.1, 1.2.7.11). Catalysed by pyruvate ferredoxin oxidoreductase alpha subunit: Ccur_08370; pyruvate ferredoxin oxidoreductase beta subunit: Ccur_08360; pyruvate ferredoxin oxidoreductase gamma subunit: Ccur_08380; 2-oxoglutarate/2-oxoacid ferredoxin oxidoreductase subunit alpha: Ccur_07900; 2-oxoglutarate/2-oxoacid ferredoxin oxidoreductase subunit beta: Ccur_07890; pyruvate-ferredoxin/flavodoxin oxidoreductase: Ccur_09770.
- beta-D-Glucose => beta-D-Glucose 6-phosphate. ATP + beta-D-Glucose <=> ADP + beta-D-Glucose 6-phosphate (R01600, EC 2.7.1.2). Catalysed by glucokinase: Ccur_06730.
- alpha-D-Glucose 6-phosphate <=> beta-D-Glucose 6-phosphate (R02739, EC 5.3.1.9). Catalysed by glucose-6-phosphate isomerase: Ccur_01170.
- alpha-D-Glucose 6-phosphate <=> beta-D-Fructose 6-phosphate (R02740, EC 5.3.1.9). Catalysed by glucose-6-phosphate isomerase: Ccur_01170.
- Pyruvate <=> Phosphoenolpyruvate. ATP + Pyruvate + Orthophosphate <=> AMP + Phosphoenolpyruvate + Diphosphate (R00206, EC 2.7.9.1). Catalysed by pyruvate, orthophosphate dikinase: Ccur_00390.
- Acetate => Acetyl-CoA. ATP + Acetate + CoA <=> AMP + Diphosphate + Acetyl-CoA (R00235, EC 6.2.1.1). Catalysed by acetyl-CoA synthetase: Ccur_07940.
- Acetaldehyde <=> Acetate. Acetaldehyde + NAD+ + H2O <=> Acetate + NADH + H+ (R00710, EC 1.2.1.3). Catalysed by aldehyde dehydrogenase (NAD+): Ccur_13620.
- D-Glucose 1-phosphate <=> alpha-D-Glucose 6-phosphate (R00959, EC 5.4.2.2). Catalysed by phosphoglucomutase: Ccur_07360.

Modules complete in this genome
- Pyruvate oxidation, pyruvate => acetyl-CoA (M00307)
